A KEGG organism pathway
Organism: Methylocapsa polymorpha (Prokaryotes > Bacteria > Alphaproteobacteria > Methylocapsa)
Derived from the reference map by orthology, which does not show that the pathway is active here.

Reactions
D-Glucose 1-phosphate => dTDP-glucose. dTTP + D-Glucose 1-phosphate <=> Diphosphate + dTDP-glucose (R02328, EC 2.7.7.24). Catalysed by glucose-1-phosphate thymidylyltransferase: rfbA (RZS28_04350).
dTDP-glucose => dTDP-4-oxo-6-deoxy-D-glucose. dTDP-glucose <=> dTDP-4-oxo-6-deoxy-D-glucose + H2O (R06513, EC 4.2.1.46). Catalysed by dTDP-glucose 4,6-dehydratase: rfbB (RZS28_04360), RZS28_18435.

Name of this pathway: Acarbose and validamycin biosynthesis - Methylocapsa polymorpha
KEGG pathway mpol00525
Class: Metabolism > Biosynthesis of other secondary metabolites
